MapMan bin: Multi-process regulation > phosphatidylinositol and inositol phosphate system
Species: Cenchrus purpureus
Database: MapMan bin assignment (PLAZA 5.0)
Identifier: 27.5
Parent bin: Multi-process regulation
Child terms with annotated genes: Multi-process regulation > phosphatidylinositol and inositol phosphate system > biosynthesis (94); Multi-process regulation > phosphatidylinositol and inositol phosphate system > degradation (96)

Multi-process regulation > phosphatidylinositol and inositol phosphate system > biosynthesis (94):
- GWHGAORA049834
- GWHGAORA037835
- GWHGAORA057312
- GWHGAORA028720
- GWHGAORA046078
- GWHGAORA020836
- GWHGAORA047564
- GWHGAORA020960
- GWHGAORA056629
- GWHGAORA035446
- GWHGAORA051323
- GWHGAORA016551
- GWHGAORA048273
- GWHGAORA013907
- GWHGAORA019317
- GWHGAORA001189
- GWHGAORA001981
- GWHGAORA052673
- GWHGAORA036418
- GWHGAORA006032
- GWHGAORA011146
- GWHGAORA007532
- GWHGAORA018496
- GWHGAORA026541
- GWHGAORA005851
- GWHGAORA042938
- GWHGAORA029147
- GWHGAORA052175
- GWHGAORA019334
- GWHGAORA045013
- GWHGAORA008180
- GWHGAORA051113
- GWHGAORA023839
- GWHGAORA051291
- GWHGAORA030323
- GWHGAORA056698
- GWHGAORA036561
- GWHGAORA011681
- GWHGAORA035696
- GWHGAORA031398
- GWHGAORA042342
- GWHGAORA016248
- GWHGAORA012532
- GWHGAORA013305
- GWHGAORA045626
- GWHGAORA064812
- GWHGAORA015607
- GWHGAORA017813
- GWHGAORA036764
- GWHGAORA030739
- GWHGAORA059271
- GWHGAORA020896
- GWHGAORA036514
- GWHGAORA019482
- GWHGAORA063540
- GWHGAORA057487
- GWHGAORA027020
- GWHGAORA065227
- GWHGAORA027585
- GWHGAORA026786
- GWHGAORA027013
- GWHGAORA056012
- GWHGAORA033041
- GWHGAORA061603
- GWHGAORA026780
- GWHGAORA047959
- GWHGAORA002155
- GWHGAORA035460
- GWHGAORA039036
- GWHGAORA051313
- GWHGAORA018495
- GWHGAORA016608
- GWHGAORA028551
- GWHGAORA057838
- GWHGAORA001968
- GWHGAORA063742
- GWHGAORA019231
- GWHGAORA063470
- GWHGAORA055160
- GWHGAORA055370
- GWHGAORA054879
- GWHGAORA010625
- GWHGAORA013555
- GWHGAORA036197
- GWHGAORA055121
- GWHGAORA058584
- GWHGAORA011846
- GWHGAORA057473
- GWHGAORA026821
- GWHGAORA004064
- GWHGAORA013973
- GWHGAORA013316
- GWHGAORA007808
- GWHGAORA028443

Multi-process regulation > phosphatidylinositol and inositol phosphate system > degradation (96):
- GWHGAORA002169
- GWHGAORA003103
- GWHGAORA003365
- GWHGAORA003699
- GWHGAORA003700
- GWHGAORA004455
- GWHGAORA004736
- GWHGAORA005215
- GWHGAORA005216
- GWHGAORA005616
- GWHGAORA005720
- GWHGAORA005761
- GWHGAORA007022
- GWHGAORA007674
- GWHGAORA008213
- GWHGAORA010037
- GWHGAORA010219
- GWHGAORA010717
- GWHGAORA010851
- GWHGAORA012053
- GWHGAORA012335
- GWHGAORA013859
- GWHGAORA014170
- GWHGAORA014171
- GWHGAORA015488
- GWHGAORA016755
- GWHGAORA016978
- GWHGAORA017873
- GWHGAORA018020
- GWHGAORA018030
- GWHGAORA018761
- GWHGAORA018894
- GWHGAORA019095
- GWHGAORA023684
- GWHGAORA024000
- GWHGAORA024974
- GWHGAORA025301
- GWHGAORA025531
- GWHGAORA026310
- GWHGAORA026467
- GWHGAORA026874
- GWHGAORA027190
- GWHGAORA031202
- GWHGAORA031861
- GWHGAORA033893
- GWHGAORA035487
- GWHGAORA035490
- GWHGAORA036403
- GWHGAORA037009
- GWHGAORA037051
- GWHGAORA037285
- GWHGAORA038050
- GWHGAORA038326
- GWHGAORA038654
- GWHGAORA038655
- GWHGAORA039518
- GWHGAORA039519
- GWHGAORA039543
- GWHGAORA039619
- GWHGAORA040216
- GWHGAORA040378
- GWHGAORA041071
- GWHGAORA043044
- GWHGAORA043162
- GWHGAORA044307
- GWHGAORA044616
- GWHGAORA045233
- GWHGAORA046823
- GWHGAORA047617
- GWHGAORA048016
- GWHGAORA048155
- GWHGAORA048739
- GWHGAORA048826
- GWHGAORA050059
- GWHGAORA050598
- GWHGAORA050619
- GWHGAORA051516
- GWHGAORA051720
- GWHGAORA051813
- GWHGAORA051874
- GWHGAORA052441
- GWHGAORA053259
- GWHGAORA054568
- GWHGAORA054571
- GWHGAORA055230
- GWHGAORA055612
- GWHGAORA055613
- GWHGAORA056464
- GWHGAORA058474
- GWHGAORA059408
- GWHGAORA060399
- GWHGAORA060753
- GWHGAORA060769
- GWHGAORA061042
- GWHGAORA064652
- GWHGAORA065427
